# Taurine and hypotaurine metabolism - Enterobacter huaxiensis
KEGG pathway ehu00430
Organism: Enterobacter huaxiensis (Prokaryotes > Bacteria > Enterobacteria > Enterobacter)
Derived from the reference map by orthology, which does not show that the pathway is active here.
Class: Metabolism > Metabolism of other amino acids

Phosphate acetyltransferase-acetate kinase pathway, acetyl-CoA => acetate (module M00579, complete in this genome)
1) Acetyl-CoA <=> Acetyl phosphate. Acetyl-CoA + Orthophosphate <=> CoA + Acetyl phosphate (R00230, EC 2.3.1.8). Catalysed by phosphate acetyltransferase: D5067_0007230.
2) Acetyl phosphate <=> Acetate. ATP + Acetate <=> ADP + Acetyl phosphate (R00315, EC 2.7.2.1). Catalysed by acetate kinase: D5067_0007235.

Further reactions
Taurine => 5-L-Glutamyl-taurine. (5-L-Glutamyl)-peptide + Taurine <=> Peptide + 5-L-Glutamyl-taurine (R01687, EC 2.3.2.2). Catalysed by gamma-glutamyltranspeptidase / glutathione hydrolase: D5067_0001525, D5067_0018440.
Taurine => Aminoacetaldehyde + Sulfite. Taurine + 2-Oxoglutarate + Oxygen <=> Sulfite + Aminoacetaldehyde + Succinate + CO2 (R05320, EC 1.14.11.17). Catalysed by taurine dioxygenase: tauD (D5067_0018135).

Modules complete in this genome
Phosphate acetyltransferase-acetate kinase pathway, acetyl-CoA => acetate (M00579)
